DNA replication in Thermotoga neapolitana DSM 4359

Class: Genetic information processing. Proteins placed by automatic annotation (unreviewed entries).

Member: ribonucleoside-diphosphate reductase (EC 1.17.4.1). Genes: CTN_0571 (B9K714)
  a 2'-deoxyribonucleoside 5'-diphosphate + [thioredoxin]-disulfide + H2O = a ribonucleoside 5'-diphosphate + [thioredoxin]-dithiol [RHEA:23252]
